D-tagatose 6-phosphate degradation in Aeromonas dhakensis

Class: Carbohydrate metabolism. Proteins placed by automatic annotation (unreviewed entries).

Other members. Genes: HMPREF1171_04376 (K1J5D4), HMPREF1171_04369 (K1K164)
